Pathway: ABC transporters - Citrifermentans bemidjiense
KEGG pathway gbm02010
Organism: Citrifermentans bemidjiense (Prokaryotes > Bacteria > Thermodesulfobacteriota > Citrifermentans)
Derived from the reference map by orthology, which does not show that the pathway is active here.
Class: Environmental Information Processing > Membrane transport

The ATP-binding cassette (ABC) transporters form one of the largest known protein families, and are widespread in bacteria, archaea, and eukaryotes. They couple ATP hydrolysis to active transport of a wide variety of substrates such as ions, sugars, lipids, sterols, peptides, proteins, and drugs. The structure of a prokaryotic ABC transporter usually consists of three components; typically two integral membrane proteins each having six transmembrane segments, two peripheral proteins that bind and hydrolyze ATP, and a periplasmic (or lipoprotein) substrate-binding protein. Many of the genes for the three components form operons as in fact observed in many bacterial and archaeal genomes. On the other hand, in a typical eukaryotic ABC transporter, the membrane spanning protein and the ATP-binding protein are fused, forming a multi-domain protein with the membrane-spanning domain (MSD) and the nucleotide-binding domain (NBD).

Interactions and regulation (reference wiring, genes placed by orthology):
Sulfate/Thiosulfate is linked to the complex of cysA + cysW + cysU (relation type not given).
Orthophosphate is linked to the complex of pstB-1/pstB-2 + pstA-1/pstA-2 + pstC-1/pstC-2 + pstS-3 group (pstS-3, pstS-1, pstS-2, pstS-4, Gbem_0647 [pstS], Gbem_0648 [pstS], Gbem_1491 [pstS], Gbem_3331 [pstS], Gbem_3612 [pstS], Gbem_3613 [pstS]) (relation type not given).
Tungstate is linked to the complex of tupC + tupB + tupA (relation type not given).
Lipopolysaccharide is linked to the complex of Gbem_2580 [wzt] + Gbem_2581 [wzm] (relation type not given).
Alkanesulfonate is linked to the complex of Gbem_1729 [ssuB] + Gbem_1730 [ssuC] + Gbem_1728 [ssuA] (relation type not given).
Lipo-oligosaccharide is linked to Gbem_0014 [nodJ] (relation type not given).
Molybdate is linked to the complex of Gbem_1570 [modF] + modC-1/modC-2 + modB-1/modB-2 + modA-2/modA-1 (relation type not given).
Lipoprotein is linked to the complex of lolD-1 + lolE-1 (relation type not given).
Lipopolysaccharide is linked to the complex of lptB + lptG + lptF (relation type not given).
L-Valine/L-Leucine/L-Isoleucine is linked to the complex of livF/Gbem_1946 [livF] + livG/Gbem_1945 [livG] + livM/Gbem_1944 [livM] + livH/Gbem_1943 [livH] + livK-1/livK-2/Gbem_1934 [livK] (relation type not given).
Phospholipid is linked to the complex of Gbem_3119 [mlaF] + Gbem_2734 [mlaE] + Gbem_2733 [mlaD] (relation type not given).
Zinc cation is linked to the complex of Gbem_3533 [znuC] + Gbem_3532 [znuB] + acdA (relation type not given).
Cobalt ion is linked to the complex of nikQ/cbiQ + nikMN/cbiM + nikO/cbiO + cbiN (relation type not given).
Nickel is linked to the complex of nikQ/cbiQ + nikMN/cbiM + nikO/cbiO (relation type not given).

Genes:
cysP (Gbem_1723): sulfate ABC transporter, periplasmic sulfate-binding protein [K23163]
cysU (Gbem_1737): sulfate ABC transporter, membrane protein CysU [K02046]
cysW (Gbem_1738): sulfate ABC transporter, membrane protein CysW [K02047]
cysA (Gbem_1739): sulfate ABC transporter, ATP-binding protein [K02045; EC 7.3.2.3]
tupA (Gbem_1693): tungstate ABC transporter, periplasmic tungstate-binding protein [K05772]
tupB (Gbem_1694): tungstate ABC transporter, membrane protein [K05773]
tupC (Gbem_1695): tungstate ABC transporter, ATP-binding protein [K06857; EC 7.3.2.6]
Gbem_1728: ABC transporter, periplasmic substrate-binding protein, putative [K15553]
Gbem_1730: ABC transporter, membrane protein [K15554]
Gbem_1729: ABC transporter, ATP-binding protein [K15555; EC 7.6.2.14]
modA-2 (Gbem_2613): molybdate ABC transporter, periplasmic molybdate-binding protein [K02020]
modA-1 (Gbem_2873): molybdate ABC transporter, periplasmic molybdate-binding protein [K02020]
modB-1 (Gbem_1974): molybdate ABC transporter, membrane protein [K02018]
modB-2 (Gbem_2612): molybdate ABC transporter, membrane protein [K02018]
modC-1 (Gbem_1975): molybdate ABC transporter, ATP-binding protein [K02017; EC 7.3.2.5]
modC-2 (Gbem_2611): molybdate ABC transporter, ATP-binding protein [K02017; EC 7.3.2.5]
Gbem_1570: ABC transporter, ATP-binding protein [K05776]
Gbem_2733: ABC transporter, periplasmic substrate-binding protein, MCE domain-containing [K02067]
Gbem_2734: ABC transporter, membrane protein of unknown function DUF140 [K02066]
Gbem_3119: ABC transporter, ATP-binding protein [K02065]
Gbem_0647: periplasmic solute-binding protein [K02040]
Gbem_0648: periplasmic solute-binding protein [K02040]
Gbem_1491: ABC transporter, periplasmic substrate-binding lipoprotein [K02040]
pstS-3 (Gbem_1710): phosphate ABC transporter, periplasmic phosphate-binding protein [K02040]
pstS-1 (Gbem_1716): phosphate ABC transporter, periplasmic phosphate-binding protein [K02040]
pstS-2 (Gbem_1847): phosphate ABC transporter, periplasmic phosphate-binding protein [K02040]
pstS-4 (Gbem_1852): phosphate ABC transporter, periplasmic phosphate-binding protein [K02040]
Gbem_3331: ABC transporter, periplasmic substrate-binding protein [K02040]
Gbem_3612: ABC transporter, periplasmic substrate-binding protein [K02040]
Gbem_3613: ABC transporter, periplasmic substrate-binding protein [K02040]
pstC-1 (Gbem_1720): phosphate ABC transporter, membrane protein PstC [K02037]
pstC-2 (Gbem_1851): phosphate ABC transporter, membrane protein PstC [K02037]
pstA-1 (Gbem_1719): phosphate ABC transporter, membrane protein PstA [K02038]
pstA-2 (Gbem_1850): phosphate ABC transporter, membrane protein PstA [K02038]
pstB-1 (Gbem_1718): phosphate ABC transporter, ATP-binding protein [K02036; EC 7.3.2.1]
pstB-2 (Gbem_1849): phosphate ABC transporter, ATP-binding protein [K02036; EC 7.3.2.1]
Gbem_1934: branched-chain amino acid ABC transporter, periplasmic amino acid-binding lipoprotein, putative [K01999]
livK-1 (Gbem_2189): branched-chain amino acid ABC transporter, periplasmic amino acid-binding protein, putative [K01999]
livK-2 (Gbem_2190): branched-chain amino acid ABC transporter, periplasmic amino acid-binding protein, putative [K01999]
Gbem_1943: branched-chain amino acid ABC transporter, membrane protein [K01997]
livH (Gbem_2188): branched-chain amino acid ABC transporter, membrane protein [K01997]
Gbem_1944: branched-chain amino acid ABC transporter, membrane protein [K01998]
livM (Gbem_2187): branched-chain amino acid ABC transporter, membrane protein [K01998]
Gbem_1945: branched-chain amino acid ABC transporter, ATP-binding protein [K01995]
livG (Gbem_2186): branched-chain amino acid ABC transporter, ATP-binding protein [K01995]
Gbem_1946: branched-chain amino acid ABC transporter, ATP-binding protein [K01996]
livF (Gbem_2185): branched-chain amino acid ABC transporter, ATP-binding protein [K01996]
acdA (Gbem_3534): periplasmic divalent manganese/zinc-binding lipoprotein [K09815]
Gbem_3532: divalent manganese/zinc ABC transporter, membrane protein [K09816]
Gbem_3533: divalent manganese/zinc ABC transporter, ATP-binding protein [K09817; EC 7.2.2.20]
cbiN (Gbem_3807): cobalt ABC transporter, membrane protein CbiN [K02009]
nikMN (Gbem_2225): nickel ABC transporter, membrane protein NikMN [K02007]
cbiM (Gbem_3808): cobalt ABC transporter, membrane protein CbiM [K02007]
nikQ (Gbem_2224): nickel ABC transporter, membrane protein NikQ [K02008]
cbiQ (Gbem_3806): cobalt ABC transporter, membrane protein CbiQ [K02008]
nikO (Gbem_2223): nickel ABC transporter, ATP-binding protein [K02006]
cbiO (Gbem_3805): cobalt ABC transporter, ATP-binding protein [K02006]
Gbem_2581: ABC transporter, membrane protein, ABC-2 family [K09690]
Gbem_2580: ABC transporter, ATP-binding protein [K09691; EC 7.5.2.14]
Gbem_0014: ABC transporter, membrane protein, ABC-2 family [K09694]
lolE-1 (Gbem_0837): lipoprotein release ABC transporter, membrane protein [K09808]
lolD-1 (Gbem_0838): lipoprotein release ABC transporter, ATP-binding protein [K09810; EC 7.6.2.-]
lptF (Gbem_3407): lipopolysaccharide ABC transporter, membrane protein LptF [K07091]
lptG (Gbem_3408): lipopolysaccharide ABC transporter, membrane protein LptG [K11720]
lptB (Gbem_0868): lipopolysaccharide ABC transporter, ATP-binding protein [K06861; EC 7.5.2.5]
ftsX (Gbem_1288): cell division ABC transporter, membrane protein FtsX, putative [K09811]
ftsE (Gbem_1287): cell division ATP-binding protein FtsE [K09812]
msbA (Gbem_0845): phospholipid/lipopolysaccharide-flipping ABC transporter MsbA [K11085; EC 7.5.2.6]
Gbem_0033: ABC transporter, ATP-binding/membrane protein [K18889]
Gbem_0034: ABC transporter, ATP-binding/membrane protein [K18890]
